Glycolate biosynthesis in Wohlfahrtiimonas chitiniclastica SH04

Class: Organic acid metabolism. Proteins placed by automatic annotation (unreviewed entries).

Sub-pathway: glycolate from 2-phosphoglycolate
Step 1 of 1: phosphoglycolate phosphatase (EC 3.1.3.18). Genes: F387_01601 (L8XXG8)
  2-phosphoglycolate + H2O = glycolate + phosphate [RHEA:14369]
